Protein glycosylation in Nippostrongylus brasiliensis

Class: Protein modification. Proteins placed by automatic annotation (unreviewed entries).

Member: alpha-1,3-mannosyl-glycoprotein 2-beta-N-acetylglucosaminyltransferase (EC 2.4.1.101). Genes: NBR_LOCUS6874 (A0A0N4XVN3), NBR_LOCUS16720 (A0A158R2S5), NBR_LOCUS17603 (A0A158R366)
  N(4)-(alpha-D-Man-(1->3)-[alpha-D-Man-(1->3)-[alpha-D-Man-(1->6)]-alpha-D-Man-(1->6)]-beta-D-Man-(1->4)-beta-D-GlcNAc-(1->4)-beta-D-GlcNAc)-L-asparaginyl-[protein] (N-glucan mannose isomer 5A1,2) + UDP-N-acetyl-alpha-D-glucosamine = N(4)-{beta-D-GlcNAc-(1->2)-alpha-D-Man-(1->3)-[alpha-D-Man-(1->3)-[alpha-D-Man-(1->6)]-alpha-D-Man-(1->6)]-beta-D-Man-(1->4)-beta-D-GlcNAc-(1->4)-beta-D-GlcNAc}-L-asparaginyl-[protein] + UDP + H(+) [RHEA:11456]
Member: alpha-1,6-mannosyl-glycoprotein 2-beta-N-acetylglucosaminyltransferase (EC 2.4.1.143). Genes: NBR_LOCUS9872 (A0A0N4Y2D9)
  an N(4)-{beta-D-GlcNAc-(1->2)-alpha-D-Man-(1->3)-[alpha-D-Man-(1->6)]-beta-D-Man-(1->4)-beta-D-GlcNAc-(1->4)-beta-D-GlcNAc}-L-asparaginyl-[protein] + UDP-N-acetyl-alpha-D-glucosamine = N(4)-{beta-D-GlcNAc-(1->2)-alpha-D-Man-(1->3)-[beta-D-GlcNAc-(1->2)-alpha-D-Man-(1->6)]-beta-D-Man-(1->4)-beta-D-GlcNAc-(1->4)-beta-D-GlcNAc}-L-asparaginyl-[protein] + UDP + H(+) [RHEA:12941]
Member: UDP-N-acetylglucosamine--dolichyl-phosphate N-acetylglucosaminephosphotransferase (EC 2.7.8.15). Genes: NBR_LOCUS10712 (A0A0N4Y4A5)
  a di-trans,poly-cis-dolichyl phosphate + UDP-N-acetyl-alpha-D-glucosamine = an N-acetyl-alpha-D-glucosaminyl-diphospho-di-trans,poly-cis-dolichol + UMP [RHEA:13289]
Member: alpha-1,6-mannosyl-glycoprotein 6-beta-N-acetylglucosaminyltransferase (EC 2.4.1.155). Genes: NBR_LOCUS1664 (A0A0N4XGL1), NBR_LOCUS1770 (A0A0N4XGW7), NBR_LOCUS2432 (A0A3P7BYU3)
  N(4)-{beta-D-GlcNAc-(1->2)-[beta-D-GlcNAc-(1->4)]-alpha-D-Man-(1->3)-[beta-D-GlcNAc-(1->2)-alpha-D-Man-(1->6)]-beta-D-Man-(1->4)-beta-D-GlcNAc-(1->4)-beta-D-GlcNAc}-L-asparaginyl-[protein] + UDP-N-acetyl-alpha-D-glucosamine = N(4)-{beta-D-GlcNAc-(1->2)-[beta-D-GlcNAc-(1->4)]-alpha-D-Man-(1->3)-[beta-D-GlcNAc-(1->2)-[beta-D-GlcNAc-(1->6)]-alpha-D-Man-(1->6)]-beta-D-Man-(1->4)-beta-D-GlcNAc-(1->4)-beta-D-GlcNAc}-L-asparaginyl-[protein] + UDP + H(+) [RHEA:16921]
Member: dolichyl-phosphate-mannose--protein mannosyltransferase (EC 2.4.1.109). Genes: NBR_LOCUS15191 (A0A0N4YEP8)
  a di-trans,poly-cis-dolichyl beta-D-mannosyl phosphate + L-seryl-[protein] = 3-O-(alpha-D-mannosyl)-L-seryl-[protein] + a di-trans,poly-cis-dolichyl phosphate + H(+) [RHEA:17377]
  a di-trans,poly-cis-dolichyl beta-D-mannosyl phosphate + L-threonyl-[protein] = 3-O-(alpha-D-mannosyl)-L-threonyl-[protein] + a di-trans,poly-cis-dolichyl phosphate + H(+) [RHEA:53396]
Member: dolichyl-phosphate beta-D-mannosyltransferase (EC 2.4.1.83). Genes: NBR_LOCUS612 (A0A0N4XDL0)
  a di-trans,poly-cis-dolichyl phosphate + GDP-alpha-D-mannose = a di-trans,poly-cis-dolichyl beta-D-mannosyl phosphate + GDP [RHEA:21184]
Member: dolichyl-diphosphooligosaccharide--protein glycotransferase (EC 2.4.99.18). Genes: NBR_LOCUS2599 (A0A0N4XJ96), NBR_LOCUS11371 (A0A0N4Y5R8)
  a di-trans,poly-cis-dolichyl diphosphooligosaccharide + L-asparaginyl-[protein] = N(4)-(oligosaccharide-(1->4)-N-acetyl-beta-D-glucosaminyl-(1->4)-N-acetyl-beta-D-glucosaminyl)-L-asparaginyl-[protein] + a di-trans,poly-cis-dolichyl diphosphate + H(+) [RHEA:22980]
Member: galactosylgalactosylxylosylprotein 3-beta-glucuronosyltransferase (EC 2.4.1.135). Genes: NBR_LOCUS6200 (A0A0N4XU45), NBR_LOCUS8976 (A0A0N4Y0D0), NBR_LOCUS10023 (A0A0N4Y2Q8), NBR_LOCUS14940 (A0A0N4YE46), NBR_LOCUS21245 (A0A0N4YVH2), NBR_LOCUS15468 (A0A3P7AXE6)
  3-O-(beta-D-galactosyl-(1->3)-beta-D-galactosyl-(1->4)-beta-D-xylosyl)-L-seryl-[protein] + UDP-alpha-D-glucuronate = 3-O-(beta-D-GlcA-(1->3)-beta-D-Gal-(1->3)-beta-D-Gal-(1->4)-beta-D-Xyl)-L-seryl-[protein] + UDP + H(+) [RHEA:24168]
Member: GDP-Man:Man1GlcNAc2-PP-dolichol alpha-1,3-mannosyltransferase (EC 2.4.1.132); GDP-Man:Man2GlcNAc2-PP-dolichol alpha-1,6-mannosyltransferase (EC 2.4.1.257). Genes: NBR_LOCUS21219 (A0A0N4YVE6)
  a beta-D-Man-(1->4)-beta-D-GlcNAc-(1->4)-alpha-D-GlcNAc-diphospho-di-trans,poly-cis-dolichol + GDP-alpha-D-mannose = an alpha-D-Man-(1->3)-beta-D-Man-(1->4)-beta-D-GlcNAc-(1->4)-alpha-D-GlcNAc-diphospho-di-trans,poly-cis-dolichol + GDP + H(+) [RHEA:29515]
  an alpha-D-Man-(1->3)-beta-D-Man-(1->4)-beta-D-GlcNAc-(1->4)-alpha-D-GlcNAc-diphospho-di-trans,poly-cis-dolichol + GDP-alpha-D-mannose = an alpha-D-Man-(1->3)-[alpha-D-Man-(1->6)]-beta-D-Man-(1->4)-beta-D-GlcNAc-(1->4)-alpha-D-GlcNAc-diphospho-di-trans,poly-cis-dolichol + GDP + H(+) [RHEA:29519]
Member: GDP-Man:Man2GlcNAc2-PP-dolichol alpha-1,6-mannosyltransferase (EC 2.4.1.257); GDP-Man:Man1GlcNAc2-PP-dolichol alpha-1,3-mannosyltransferase (EC 2.4.1.132). Genes: NBR_LOCUS11714 (A0A0N4Y6K0), NBR_LOCUS22076 (A0A0N4YXV2)
  an alpha-D-Man-(1->3)-beta-D-Man-(1->4)-beta-D-GlcNAc-(1->4)-alpha-D-GlcNAc-diphospho-di-trans,poly-cis-dolichol + GDP-alpha-D-mannose = an alpha-D-Man-(1->3)-[alpha-D-Man-(1->6)]-beta-D-Man-(1->4)-beta-D-GlcNAc-(1->4)-alpha-D-GlcNAc-diphospho-di-trans,poly-cis-dolichol + GDP + H(+) [RHEA:29519]
  a beta-D-Man-(1->4)-beta-D-GlcNAc-(1->4)-alpha-D-GlcNAc-diphospho-di-trans,poly-cis-dolichol + GDP-alpha-D-mannose = an alpha-D-Man-(1->3)-beta-D-Man-(1->4)-beta-D-GlcNAc-(1->4)-alpha-D-GlcNAc-diphospho-di-trans,poly-cis-dolichol + GDP + H(+) [RHEA:29515]
Member: dolichyl-P-Man:Man7GlcNAc2-PP-dolichol alpha-1,6-mannosyltransferase (EC 2.4.1.260). Genes: NBR_LOCUS2447 (A0A0N4XIU4)
  an alpha-D-Man-(1->2)-alpha-D-Man-(1->2)-alpha-D-Man-(1->3)-[alpha-D-Man-(1->2)-alpha-D-Man-(1->3)-alpha-D-Man-(1->6)]-beta-D-Man-(1->4)-beta-D-GlcNAc-(1->4)-alpha-D-GlcNAc-diphospho-di-trans,poly-cis-dolichol + a di-trans,poly-cis-dolichyl beta-D-mannosyl phosphate = an alpha-D-Man-(1->2)-alpha-D-Man-(1->2)-alpha-D-Man-(1->3)-[alpha-D-Man-(1->2)-alpha-D-Man-(1->3)-[alpha-D-Man-(1->6)]-alpha-D-Man-(1->6)]-beta-D-Man-(1->4)-beta-D-GlcNAc-(1->4)-alpha-D-GlcNAc-diphospho-di-trans,poly-cis-dolichol + a di-trans,poly-cis-dolichyl phosphate + H(+) [RHEA:29535]
Member: polypeptide N-acetylgalactosaminyltransferase (EC 2.4.1.41). Genes: NBR_LOCUS15970 (A0A0N4YGM5)
  L-threonyl-[protein] + UDP-N-acetyl-alpha-D-galactosamine = a 3-O-[N-acetyl-alpha-D-galactosaminyl]-L-threonyl-[protein] + UDP + H(+) [RHEA:52424]
  L-seryl-[protein] + UDP-N-acetyl-alpha-D-galactosamine = a 3-O-[N-acetyl-alpha-D-galactosaminyl]-L-seryl-[protein] + UDP + H(+) [RHEA:23956]
Member: ditrans,polycis-polyprenyl diphosphate synthase [(2E,6E)-farnesyl diphosphate specific] (EC 2.5.1.87). Genes: NBR_LOCUS10484 (A0A0N4Y3S3)
  n isopentenyl diphosphate + (2E,6E)-farnesyl diphosphate = a di-trans,poly-cis-polyprenyl diphosphate + n diphosphate [RHEA:53008]
Member: dolichyl-phosphate-mannose--protein mannosyltransferase (EC 2.4.1.109). Genes: NBR_LOCUS9646 (A0A158QZ63)
  a di-trans,poly-cis-dolichyl beta-D-mannosyl phosphate + L-threonyl-[protein] = 3-O-(alpha-D-mannosyl)-L-threonyl-[protein] + a di-trans,poly-cis-dolichyl phosphate + H(+) [RHEA:53396]
  a di-trans,poly-cis-dolichyl beta-D-mannosyl phosphate + L-seryl-[protein] = 3-O-(alpha-D-mannosyl)-L-seryl-[protein] + a di-trans,poly-cis-dolichyl phosphate + H(+) [RHEA:17377]
Member. Genes: NBR_LOCUS5809 (A0A3P7AK48)
  N(4)-(alpha-D-Man-(1->2)-alpha-D-Man-(1->2)-alpha-D-Man-(1->3)-[alpha-D-Man-(1->2)-alpha-D-Man-(1->3)-[alpha-D-Man-(1->2)-alpha-D-Man-(1->6)]-alpha-D-Man-(1->6)]-beta-D-Man-(1->4)-beta-D-GlcNAc-(1->4)-beta-D-GlcNAc)-L-asparaginyl-[protein] (N-glucan mannose isomer 9A1,2,3B1,2,3) + UDP-alpha-D-glucose = N(4)-(alpha-D-Glc-(1->3)-alpha-D-Man-(1->2)-alpha-D-Man-(1->2)-alpha-D-Man-(1->3)-[alpha-D-Man-(1->2)-alpha-D-Man-(1->3)-[alpha-D-Man-(1->2)-alpha-D-Man-(1->6)]-alpha-D-Man-(1->6)]-beta-D-Man-(1->4)-beta-D-GlcNAc-(1->4)-beta-D-GlcNAc)-L-asparaginyl-[protein] + UDP + H(+) [RHEA:61304]
Member: peptide-O-fucosyltransferase (EC 2.4.1.221). Genes: NBR_LOCUS18714 (A0A0N4YNB1), NBR_LOCUS20151 (A0A0N4YSC8)
  L-seryl-[protein] + GDP-beta-L-fucose = 3-O-(alpha-L-fucosyl)-L-seryl-[protein] + GDP + H(+) [RHEA:63644]
  L-threonyl-[protein] + GDP-beta-L-fucose = 3-O-(alpha-L-fucosyl)-L-threonyl-[protein] + GDP + H(+) [RHEA:70491]
Member: peptide-O-fucosyltransferase (EC 2.4.1.221). Genes: NBR_LOCUS1708 (A0A0N4XGQ5)
  L-threonyl-[protein] + GDP-beta-L-fucose = 3-O-(alpha-L-fucosyl)-L-threonyl-[protein] + GDP + H(+) [RHEA:70491]
  L-seryl-[protein] + GDP-beta-L-fucose = 3-O-(alpha-L-fucosyl)-L-seryl-[protein] + GDP + H(+) [RHEA:63644]
Member: polyprenal reductase (EC 1.3.1.94). Genes: NBR_LOCUS3363 (A0A0N4XLG1)
  a di-trans,poly-cis-dolichal + NADP(+) = a di-trans,poly-cis-polyprenal + NADPH + H(+) [RHEA:80727]
Other members. Genes: NBR_LOCUS241 (A0A0N4XCP4), NBR_LOCUS1100 (A0A0N4XEZ7), NBR_LOCUS1540 (A0A0N4XG87), NBR_LOCUS1725 (A0A0N4XGS2), NBR_LOCUS3023 (A0A0N4XKH0), NBR_LOCUS3501 (A0A0N4XLU8), NBR_LOCUS3585 (A0A0N4XM32), NBR_LOCUS5368 (A0A0N4XS65), NBR_LOCUS5620 (A0A0N4XSW5), NBR_LOCUS6058 (A0A0N4XTU5), NBR_LOCUS8001 (A0A0N4XY65), NBR_LOCUS9385 (A0A0N4Y1A4), NBR_LOCUS10425 (A0A0N4Y3M5), NBR_LOCUS10860 (A0A0N4Y4M6), NBR_LOCUS11678 (A0A0N4Y6G8), NBR_LOCUS13683 (A0A0N4YB65), NBR_LOCUS14048 (A0A0N4YC06), NBR_LOCUS14228 (A0A0N4YCF9), NBR_LOCUS14747 (A0A0N4YDN7), NBR_LOCUS14951 (A0A0N4YE56), NBR_LOCUS14952 (A0A0N4YE57), NBR_LOCUS16178 (A0A0N4YH61), NBR_LOCUS18196 (A0A0N4YM25), NBR_LOCUS18751 (A0A0N4YND9), NBR_LOCUS19476 (A0A0N4YQF3), NBR_LOCUS20655 (A0A0N4YTT2), NBR_LOCUS21478 (A0A0N4YW55), NBR_LOCUS9600 (A0A158QZ58), NBR_LOCUS10422 (A0A158QZN6), NBR_LOCUS10887 (A0A158QZX9), NBR_LOCUS12123 (A0A158R0M4), NBR_LOCUS12705 (A0A158R0X3), NBR_LOCUS17173 (A0A158R2Y8), NBR_LOCUS18914 (A0A158R3Q6), NBR_LOCUS5450 (A0A3P7A4J8), NBR_LOCUS19737 (A0A3P7BV96), NBR_LOCUS10622 (A0A3P7CK53)
